trans-zeatin biosynthesis

Organism: Catharanthus roseus
Source: CroseusCyc enzyme list, placed on PMN pathways by enzyme name (computationally predicted pathway/genome database)

Steps:
1. H+ + prenyl diphosphate + ATP => N6-(Δ2-isopentenyl)-adenosine 5'-triphosphate + diphosphate (EC 2.5.1.112; RXN-4303)
   enzyme: dimethylallyl-diphosphate:ATP dimethylallyltransferase, encoded by CRO_118171, CRO_118172, CRO_118173, CRO_118175, CRO_118180, CRO_118183, CRO_103683, CRO_103213, CRO_103214, CRO_103216, CRO_103289, CRO_103290, CRO_103291, CRO_103292, CRO_103293, CRO_103294, CRO_104839, CRO_104896, CRO_104899, CRO_104900, CRO_118087, CRO_118998, CRO_130410
2. N6-(Δ2-isopentenyl)-adenosine 5'-triphosphate + dioxygen + a reduced [NADPH-hemoprotein reductase] => trans-zeatin riboside triphosphate + an oxidized [NADPH-hemoprotein reductase] + H2O (EC 1.14.14; RXN-4304)
   enzyme: isopentenyladenosine-5'-triphosphate-hydroxylase, encoded by CRO_121414
3. trans-zeatin riboside triphosphate + H2O => 2 H+ + trans-zeatin riboside diphosphate + phosphate (RXN-4310)
   no enzyme is linked to this step in the database
4. prenyl diphosphate + ADP => N6-(Δ2-isopentenyl)-adenosine 5'-diphosphate + diphosphate (EC 2.5.1.112; RXN-4305)
   enzyme: dimethylallyl-diphosphate:ADP dimethylallyltransferase, encoded by CRO_118171, CRO_118172, CRO_118173, CRO_118175, CRO_118180, CRO_118183, CRO_103683, CRO_103213, CRO_103214, CRO_103216, CRO_103289, CRO_103290, CRO_103291, CRO_103292, CRO_103293, CRO_103294, CRO_104839, CRO_104896, CRO_104899, CRO_104900, CRO_118087, CRO_118998, CRO_130410
5. N6-(Δ2-isopentenyl)-adenosine 5'-diphosphate + dioxygen + a reduced [NADPH-hemoprotein reductase] => trans-zeatin riboside diphosphate + an oxidized [NADPH-hemoprotein reductase] + H2O (EC 1.14.14; RXN-4306)
   enzyme: isopentenyladenosine-5'-diphosphate-hydroxylase, encoded by CRO_121414
6. trans-zeatin riboside diphosphate + H2O => H+ + trans-zeatin riboside monophosphate + phosphate (RXN-4312)
   no enzyme is linked to this step in the database
   follows step 3
7. prenyl diphosphate + AMP => N6-(Δ2-isopentenyl)-adenosine 5'-monophosphate + diphosphate (EC 2.5.1.27; RXN-4307)
   enzyme: dimethylallyl-diphosphate:AMP dimethylallyltransferase, encoded by CRO_118171, CRO_118172, CRO_118173, CRO_118175, CRO_118179, CRO_118180, CRO_118183, CRO_103683, CRO_103213, CRO_103214, CRO_103216, CRO_103289, CRO_103290, CRO_103291, CRO_103292, CRO_103293, CRO_103294, CRO_104839, CRO_104896, CRO_104899, CRO_104900, CRO_118087, CRO_118998, CRO_130410
8. N6-(Δ2-isopentenyl)-adenosine 5'-monophosphate + dioxygen + a reduced [NADPH-hemoprotein reductase] => trans-zeatin riboside monophosphate + an oxidized [NADPH-hemoprotein reductase] + H2O (EC 1.14.14; RXN-4308)
   enzyme: N6-(dimethylallyl)adenosine 5'-phosphate-hydroxylase, encoded by CRO_121414
9. trans-zeatin riboside monophosphate + H2O => trans-zeatin + D-ribofuranose 5-phosphate (RXN-4314)
   enzyme: trans-zeatin riboside monophosphate phosphoribohydrolase, encoded by CRO_140536, CRO_103189, CRO_104988, CRO_120437, CRO_130693, CRO_129617, CRO_127887, CRO_126672, CRO_110725
   follows step 6
10. N6-(Δ2-isopentenyl)-adenosine 5'-monophosphate + H2O => D-ribofuranose 5-phosphate + N6-dimethylallyladenine (EC 3.2.2; RXN-4313)
   no enzyme is linked to this step in the database
   follows step 7
11. N6-dimethylallyladenine + H2O + an oxidized electron carrier => trans-zeatin + a reduced two electron carrier (RXN-4317)
   no enzyme is linked to this step in the database

Genes (34): CRO_118171, CRO_118172, CRO_118173, CRO_118175, CRO_118180, CRO_118183, CRO_103683, CRO_103213, CRO_103214, CRO_103216, CRO_103289, CRO_103290, CRO_103291, CRO_103292, CRO_103293, CRO_103294, CRO_104839, CRO_104896, CRO_104899, CRO_104900, CRO_118087, CRO_118998, CRO_130410, CRO_121414, CRO_118179, CRO_140536, CRO_103189, CRO_104988, CRO_120437, CRO_130693, CRO_129617, CRO_127887, CRO_126672, CRO_110725

Identifier: PWY-2681
Synonyms: trans-cytokinin biosynthesis; AMP-dependent cytokinin biosynthesis
Pathway class: Cytokinin Biosynthesis
Evidence in the reference record: computational

Summary (from the reference record of this pathway):
General Background Cytokinins play important physiological roles in plants, from promotion of cell division, to release of lateral buds from apical dominance or delay of senescence. Although their biological activity, signal transduction and metabolism have long been studied, much remains to be uncovered of their genetics and biosynthesis [PMID 11337393]. The natural cytokinins are adenine derivatives and can be classified by the configuration of their N6-side chain as either isoprenoid or aromatic cytokinins. The most prevalent cytokinins by far are those with an unsaturated isoprenoid side chain, and in particular those with a trans-hydroxylated N6-side chain, such as trans-zeatin and its derivatives. In terms of biological activity, it would seem that, at least in the plant Arabidopsis thaliana, two cytokinin species: trans-zeatin (tZ) and N6-dimethylallyladenine (iP), are considered to be active forms. By contrast, cis-zeatin (cZ) exhibits only low or no activity in this plant. It has been suggested that cis-zeatin might contribute to the synthesis of trans-zeatin through interconversion by a zeatin cis-trans-isomerase [PMID 12231873]. The biosynthesis of cis-zeatin is described in cis-zeatin biosynthesis. Multiple routes have been proposed for the biosynthesis of trans-zeatin. One pathway is described here. A second, tRNA pathway has been proposed based on the discovery that some tRNA molecules contain an isopentenyl adenosine (iPA) residue at the site adjacent to the anticodon [PMID 402938]. The modification is catalyzed by an enzyme that has been identified in various organisms including Escherichia coli [PMID 4346747], Saccharomyces cerevisiae [PMID 4311031], Lactobacillus acidophilus [PMID 809333], Homo sapiens [PMID 11111046] and Zea mays [PMID 342386]. About This Pathway The pathway thought to produce the majority of de novo cytokinins utilizes dimethylallyl diphosphate and AMP, ADP or ATP as substrates, and proceeds via the intermediate N6-(Δ2-isopentenyl)-adenosine 5'-monophosphate. The isopentenyl group of dimethylallyl diphosphate is transferred to the N6 of AMP, ADP or ATP, resulting in the production of N6-(Δ2-isopentenyl)-adenosine 5'-monophosphate, N6-(Δ2-isopentenyl)-adenosine 5'-diphosphate and N6-(Δ2-isopentenyl)-adenosine 5'-triphosphate, respectively. These reactions are catalyzed by a single enzyme, adenylate isopentenyltransferase. In Arabidopsis thaliana seven IPT genes have been identified [PMID 11313355, 11479373, 12734720]. It has been shown that an enzyme encoded by the LOG gene removes the phosphoribosyl group from N6-(Δ2-isopentenyl)-adenosine 5'-monophosphate, producing N6-dimethylallyladenine, which can be converted to the active trans-zeatin by a single hydroxylation reaction [PMID 17287810]. In addition, another hydroxylase in known to act on N6-(Δ2-isopentenyl)-adenosine 5'-monophosphate, N6-(Δ2-isopentenyl)-adenosine 5'-diphosphate and N6-(Δ2-isopentenyl)-adenosine 5'-triphosphate, converting them to trans-zeatin ribosides [PMID 15280363]. Following the removal of the phosphate groups from the di- and tri-phosphate forms, the product, trans-zeatin riboside monophosphate, is converted to the active form by the LOG-encoded phosphoribohydrolase [PMID 17287810]. Two possible sources exist for the prenyl group: the mevalonate pathway (MVA) and the methylerythritol phosphate pathway (MEP). In Arabidopsis thaliana, the plastidic MEP pathway is at the origin of the trans-zeatin species, whereas the cis-zeatin derivatives use the cytosolic MVA pathway [PMID 14726522].
